# Amino sugar and nucleotide sugar metabolism - Ornithinimicrobium cryptoxanthini
KEGG pathway ocp00520
Organism: Ornithinimicrobium cryptoxanthini (Prokaryotes > Bacteria > Actinomycetota > Ornithinimicrobium)
Genes are placed on KEGG's reference pathway by orthology. The organism may not use every step.
Class: Metabolism > Glycan biosynthesis and metabolism

## UDP-MurNAc biosynthesis, Fru-6P => UDP-MurNAc (module M00995, complete in this genome)
1) D-Fructose 6-phosphate => D-Glucosamine 6-phosphate. L-Glutamine + D-Fructose 6-phosphate <=> L-Glutamate + D-Glucosamine 6-phosphate (R00768, EC 2.6.1.16). Catalysed by glutamine---fructose-6-phosphate transaminase (isomerizing): glmS (NF557_14145).
2) D-Glucosamine 6-phosphate <=> alpha-D-Glucosamine 1-phosphate. alpha-D-Glucosamine 1-phosphate <=> D-Glucosamine 6-phosphate (R02060, EC 5.4.2.10). Catalysed by phosphoglucosamine mutase: glmM (NF557_03840).
3) alpha-D-Glucosamine 1-phosphate => N-Acetyl-alpha-D-glucosamine 1-phosphate. Acetyl-CoA + alpha-D-Glucosamine 1-phosphate <=> CoA + N-Acetyl-alpha-D-glucosamine 1-phosphate (R05332, EC 2.3.1.157). Catalysed by bifunctional UDP-N-acetylglucosamine pyrophosphorylase / glucosamine-1-phosphate N-acetyltransferase: glmU (NF557_14470).
4) N-Acetyl-alpha-D-glucosamine 1-phosphate => UDP-N-acetyl-alpha-D-glucosamine. UTP + N-Acetyl-alpha-D-glucosamine 1-phosphate <=> Diphosphate + UDP-N-acetyl-alpha-D-glucosamine (R00416, EC 2.7.7.23). Catalysed by bifunctional UDP-N-acetylglucosamine pyrophosphorylase / glucosamine-1-phosphate N-acetyltransferase: glmU.
5) UDP-N-acetyl-alpha-D-glucosamine => UDP-N-acetyl-3-(1-carboxyvinyl)-D-glucosamine. Phosphoenolpyruvate + UDP-N-acetyl-alpha-D-glucosamine <=> UDP-N-acetyl-3-(1-carboxyvinyl)-D-glucosamine + Orthophosphate (R00660, EC 2.5.1.7). Catalysed by UDP-N-acetylglucosamine 1-carboxyvinyltransferase: murA (NF557_02505), NF557_07275.
6) UDP-N-acetyl-3-(1-carboxyvinyl)-D-glucosamine => UDP-N-acetylmuramate. UDP-N-acetylmuramate + NAD+ <=> UDP-N-acetyl-3-(1-carboxyvinyl)-D-glucosamine + NADH + H+ (R03191, EC 1.3.1.98). Catalysed by UDP-N-acetylmuramate dehydrogenase: NF557_03405. Alternatively: UDP-N-acetylmuramate + NADP+ <=> UDP-N-acetyl-3-(1-carboxyvinyl)-D-glucosamine + NADPH + H+ (R03192, EC 1.3.1.98). Catalysed by UDP-N-acetylmuramate dehydrogenase: NF557_03405.

## UDP-Glc biosynthesis, Glc => UDP-Glc (module M00549, complete in this genome)
1) alpha-D-Glucose => alpha-D-Glucose 6-phosphate. ATP + alpha-D-Glucose <=> ADP + alpha-D-Glucose 6-phosphate (R01786, EC 2.7.1.2). Catalysed by glucokinase: NF557_03455, NF557_06540, NF557_06545. Alternatively: Polyphosphate + alpha-D-Glucose <=> Polyphosphate + alpha-D-Glucose 6-phosphate (R02189, EC 2.7.1.63). Catalysed by polyphosphate glucokinase: NF557_10270.
2) alpha-D-Glucose 6-phosphate <=> D-Glucose 1-phosphate. D-Glucose 1-phosphate <=> alpha-D-Glucose 6-phosphate (R00959, EC 5.4.2.2). Catalysed by phosphoglucomutase: pgm (NF557_13495).
3) D-Glucose 1-phosphate <=> UDP-glucose. UTP + D-Glucose 1-phosphate <=> Diphosphate + UDP-glucose (R00289, EC 2.7.7.9). Catalysed by UTP--glucose-1-phosphate uridylyltransferase: NF557_14675.

## GDP-Man biosynthesis, Fru-6P => GDP-Man (module M01000, complete in this genome)
1) D-Fructose 6-phosphate <=> D-Mannose 6-phosphate. D-Mannose 6-phosphate <=> D-Fructose 6-phosphate (R00772, EC 5.3.1.8). Catalysed by mannose-6-phosphate isomerase: NF557_02690.
2) D-Mannose 6-phosphate <=> D-Mannose 1-phosphate (R01818, EC 5.4.2.8). Catalysed by phosphomannomutase: NF557_04785, NF557_11750.
3) D-Mannose 1-phosphate <=> GDP-mannose. GTP + D-Mannose 1-phosphate <=> Diphosphate + GDP-mannose (R00885, EC 2.7.7.13). Catalysed by mannose-1-phosphate guanylyltransferase: NF557_04615.

## Further reactions
* UDP-glucose => UDP-glucuronate. UDP-glucose + H2O + 2 NAD+ <=> UDP-glucuronate + 2 NADH + 2 H+ (R00286, EC 1.1.1.22). Catalysed by UDPglucose 6-dehydrogenase: NF557_16630, NF557_17260.
* UDP-glucose <=> UDP-alpha-D-galactose (R00291, EC 5.1.3.2). Catalysed by UDP-glucose 4-epimerase: galE (NF557_00780), NF557_02110, NF557_02900.
* D-Glucosamine 6-phosphate => D-Fructose 6-phosphate. D-Glucosamine 6-phosphate + H2O <=> D-Fructose 6-phosphate + Ammonia (R00765, EC 3.5.99.6). Catalysed by glucosamine-6-phosphate deaminase: nagB (NF557_03465).
* UDP-N-acetyl-alpha-D-glucosamine <=> UDP-N-acetyl-D-mannosamine (R00420, EC 5.1.3.14). Catalysed by UDP-N-acetylglucosamine 2-epimerase (non-hydrolysing): wecB (NF557_07220), wecB (NF557_15960).
* N-Acetyl-D-mannosamine 6-phosphate <=> N-Acetyl-D-glucosamine 6-phosphate. N-Acetyl-D-glucosamine 6-phosphate <=> N-Acetyl-D-mannosamine 6-phosphate (R02087, EC 5.1.3.9). Catalysed by N-acylglucosamine-6-phosphate 2-epimerase: NF557_03460.
* N-Acetyl-D-glucosamine 6-phosphate => D-Glucosamine 6-phosphate. N-Acetyl-D-glucosamine 6-phosphate + H2O <=> D-Glucosamine 6-phosphate + Acetate (R02059, EC 3.5.1.25). Catalysed by N-acetylglucosamine-6-phosphate deacetylase: nagA (NF557_03470).
* Chitobiose => N-Acetyl-D-glucosamine. Chitobiose + H2O <=> 2 N-Acetyl-D-glucosamine (R00022, EC 3.2.1.52). Catalysed by beta-N-acetylhexosaminidase: NF557_04405.
* alpha-D-Glucose 6-phosphate <=> beta-D-Fructose 6-phosphate (R02740, EC 5.3.1.9). Catalysed by glucose-6-phosphate isomerase: NF557_09615.
* alpha-D-Glucose 6-phosphate <=> D-Fructose 6-phosphate (R13199, EC 5.3.1.9). Catalysed by glucose-6-phosphate isomerase: NF557_09615.
* D-Glucose 1-phosphate <=> ADP-glucose. ATP + D-Glucose 1-phosphate <=> Diphosphate + ADP-glucose (R00948, EC 2.7.7.27). Catalysed by glucose-1-phosphate adenylyltransferase: glgC (NF557_09465).
* D-Glucose 1-phosphate => dTDP-glucose. dTTP + D-Glucose 1-phosphate <=> Diphosphate + dTDP-glucose (R02328, EC 2.7.7.24). Catalysed by glucose-1-phosphate thymidylyltransferase: rfbA (NF557_00370).
* D-Fructose => D-Fructose 6-phosphate. ATP + D-Fructose <=> ADP + D-Fructose 6-phosphate (R00760, EC 2.7.1.4). Catalysed by fructokinase: NF557_03875.

## Modules complete in this genome
* UDP-Glc biosynthesis, Glc => UDP-Glc (M00549)
* UDP-GlcNAc biosynthesis, prokaryotes, Fru-6P => UDP-GlcNAc (M00909)
* UDP-MurNAc biosynthesis, Fru-6P => UDP-MurNAc (M00995)
* GDP-Man biosynthesis, Fru-6P => GDP-Man (M01000)
